AT5G47070
Organism: Arabidopsis thaliana

Ligands in cell-cell communication lists:
1. BGLU15 (Beta-glucosidase 15): listed by PlantPhoneDB; from STRING
2. EXL7 (Protein EXORDIUM-like 7): listed by PlantPhoneDB; from STRING